Toluene degradation in Hyphomicrobium sp. (strain MC1)
Subsystem of Path2Models BMID000000141184, a genome-scale metabolic model of Hyphomicrobium sp. (strain MC1). It holds 6 reactions and 14 genes.
The model assigns no subsystems; reactions are grouped by the KEGG pathway of their KEGG reaction, so a group may be only a fragment of its pathway. Arrows are two-way because the pipeline did not curate directions.

- H2O + 3-Chloro-2-methyldienelactone <=> H(+) + 3-chloro-2-methyl-maleylacetate in the intracellular. dienelactone hydrolase (EC 3.1.1.45), encoded by HYPMC_0569 or HYPMC_3648 or HYPMC_3728. KEGG R09220.
- H2O + 2-chloro-5-methyl-dienelactone <=> H(+) + 2-chloro-5-methyl-maleylacetate in the intracellular. dienelactone hydrolase (EC 3.1.1.-, 3.1.1.45), encoded by HYPMC_0569 or HYPMC_3648 or HYPMC_3728. KEGG R09222.
- H2O + 3-phenylphenol + NADP(+) <=> H(+) + dioxygen + NADPH + toluene in the intracellular. Toluene,NADPH:oxogen oxidoreductase (3-hydroxylating) (EC 1.14.13.-), encoded by HYPMC_2241 or HYPMC_2242 or HYPMC_2243 or HYPMC_2244 or HYPMC_2245 or HYPMC_3699 or HYPMC_1011. KEGG R03562.
- reduced ferredoxin + dioxygen + toluene <=> oxidized ferredoxin + H2O + benzyl alcohol in the intracellular. toluene, ferredoxin:oxygen oxidoreductase (EC 1.14.13.-, 1.14.15.-), encoded by HYPMC_2241 or HYPMC_2242 or HYPMC_2243 or HYPMC_2244 or HYPMC_2245 or HYPMC_3699. KEGG R02550.
- toluene <=> 4-methylphenol in the intracellular. R05666, encoded by HYPMC_2241 or HYPMC_2242 or HYPMC_2243 or HYPMC_2244 or HYPMC_2245 or HYPMC_3699. KEGG R05666.
- H2O + (E)-2-benzylidenesuccinyl-CoA(5-) <=> 2-carboxymethyl-3-hydroxyphenylpropionyl-CoA in the intracellular. R05599 (EC 4.2.1.-), encoded by MetaCyc_GJ7O_163_MONOMER or MetaCyc_GJ7O_2113_MONOMER or MetaCyc_GJ7O_2788_MONOMER or MetaCyc_GJ7O_3366_MONOMER. KEGG R05599.